Pathway: Acarbose and validamycin biosynthesis - Pseudomonas glycinae
KEGG pathway pgy00525
Organism: Pseudomonas glycinae (Prokaryotes > Bacteria > other Gammaproteobacteria > Pseudomonas)
Derived from the reference map by orthology, which does not show that the pathway is active here.
Class: Metabolism > Biosynthesis of other secondary metabolites

[Reactions]
* D-Glucose 1-phosphate => dTDP-glucose. dTTP + D-Glucose 1-phosphate <=> Diphosphate + dTDP-glucose (R02328, EC 2.7.7.24). Catalysed by glucose-1-phosphate thymidylyltransferase: rfbA (AWU82_24305).
* dTDP-glucose => dTDP-4-oxo-6-deoxy-D-glucose. dTDP-glucose <=> dTDP-4-oxo-6-deoxy-D-glucose + H2O (R06513, EC 4.2.1.46). Catalysed by dTDP-glucose 4,6-dehydratase: rfbB (AWU82_24315).
